FMN biosynthesis in Muntiacus reevesi

Class: Cofactor biosynthesis. Proteins placed by automatic annotation (unreviewed entries).

Sub-pathway: FMN from riboflavin (ATP route)
Step 1 of 1: riboflavin kinase (EC 2.7.1.26). Genes: FD755_019550 (A0A5N3X5X7)
  riboflavin + ATP = FMN + ADP + H(+) [RHEA:14357]
